Organism: Streptococcus macacae NCTC 11558. Proteins placed by automatic annotation (unreviewed entries).

Sub-pathway: L-tryptophan from chorismate
Step 1 of 5: anthranilate synthase (EC 4.1.3.27). Genes: trpE (STRMA_1184, G5JWP9)
  chorismate + L-glutamine = anthranilate + pyruvate + L-glutamate + H(+) [RHEA:21732]
Step 2 of 5: anthranilate phosphoribosyltransferase (EC 2.4.2.18). Genes: trpD (STRMA_1182, G5JWP7)
  N-(5-phospho-beta-D-ribosyl)anthranilate + diphosphate = 5-phospho-alpha-D-ribose 1-diphosphate + anthranilate [RHEA:11768]
Step 3 of 5: phosphoribosylanthranilate isomerase (EC 5.3.1.24). Genes: trpF (STRMA_1180, G5JWP5)
  N-(5-phospho-beta-D-ribosyl)anthranilate = 1-(2-carboxyphenylamino)-1-deoxy-D-ribulose 5-phosphate [RHEA:21540]
Step 4 of 5: indole-3-glycerol-phosphate synthase (EC 4.1.1.48). Genes: trpC (STRMA_1181, G5JWP6)
  1-(2-carboxyphenylamino)-1-deoxy-D-ribulose 5-phosphate + H(+) = (1S,2R)-1-C-(indol-3-yl)glycerol 3-phosphate + CO2 + H2O [RHEA:23476]
Step 5 of 5: tryptophan synthase (EC 4.2.1.20). Genes: trpA (STRMA_1178, G5JWP3), trpB (STRMA_1179, G5JWP4)
  (1S,2R)-1-C-(indol-3-yl)glycerol 3-phosphate + L-serine = D-glyceraldehyde 3-phosphate + L-tryptophan + H2O [RHEA:10532]

Pathway: L-tryptophan biosynthesis (amino-acid biosynthesis) in Streptococcus macacae NCTC 11558.
